# Tyrosine metabolism - Kosakonia radicincitans
KEGG pathway krd00350
Organism: Kosakonia radicincitans (Prokaryotes > Bacteria > Enterobacteria > Kosakonia)
Genes are placed on KEGG's reference pathway by orthology. The organism may not use every step.
Class: Metabolism > Amino acid metabolism

Reactions
* L-Tyrosine <=> 3-(4-Hydroxyphenyl)pyruvate. L-Tyrosine + 2-Oxoglutarate <=> 3-(4-Hydroxyphenyl)pyruvate + L-Glutamate (R00734, EC 2.6.1.1, 2.6.1.57, 2.6.1.9). Catalysed by aspartate aminotransferase: A3780_07880; histidinol-phosphate aminotransferase: A3780_14860; aromatic-amino-acid transaminase: A3780_21690, A3780_26285.
* 2,4-Dihydroxyhept-2-enedioate => Succinate semialdehyde. Succinate semialdehyde + Pyruvate <=> 2,4-Dihydroxyhept-2-enedioate (R01647, EC 4.1.2.52). Catalysed by 4-hydroxy-2-oxoheptanedioate aldolase: A3780_01580.
* Succinate semialdehyde => Succinate. Succinate semialdehyde + NAD+ + H2O <=> Succinate + NADH + H+ (R00713, EC 1.2.1.16). Catalysed by succinate-semialdehyde dehydrogenase / glutarate-semialdehyde dehydrogenase: A3780_02075, A3780_08950, gabD (A3780_22280).
* Succinate semialdehyde => Succinate. Succinate semialdehyde + NADP+ + H2O <=> Succinate + NADPH + H+ (R00714, EC 1.2.1.16, 1.2.1.79). Catalysed by succinate-semialdehyde dehydrogenase / glutarate-semialdehyde dehydrogenase: A3780_02075, A3780_08950, gabD.
* (R)-3-(4-Hydroxyphenyl)lactate <=> 3-(4-Hydroxyphenyl)pyruvate. (R)-3-(4-Hydroxyphenyl)lactate + NAD+ <=> 3-(4-Hydroxyphenyl)pyruvate + NADH + H+ (R03337, EC 1.1.1.237). Catalysed by hydroxycarboxylate dehydrogenase B: A3780_16540.
* (R)-3-(4-Hydroxyphenyl)lactate <=> 3-(4-Hydroxyphenyl)pyruvate. (R)-3-(4-Hydroxyphenyl)lactate + NADP+ <=> 3-(4-Hydroxyphenyl)pyruvate + NADPH + H+ (R03339, EC 1.1.1.237). Catalysed by hydroxycarboxylate dehydrogenase B: A3780_16540.
* 3,4-Dihydroxyphenylethyleneglycol <=> 3,4-Dihydroxymandelaldehyde. 3,4-Dihydroxyphenylethyleneglycol + NAD+ <=> 3,4-Dihydroxymandelaldehyde + NADH + H+ (R04880, EC 1.1.1.1). Catalysed by S-(hydroxymethyl)glutathione dehydrogenase / alcohol dehydrogenase: A3780_11865; acetaldehyde dehydrogenase / alcohol dehydrogenase: A3780_12375; alcohol dehydrogenase, propanol-preferring: adhP (A3780_11200), A3780_13105; alcohol dehydrogenase: A3780_25090.
